Organism: Aramus guarauna. Proteins placed by automatic annotation (unreviewed entries).

Sub-pathway: L-glutamate from L-proline
Step 2 of 2: L-glutamate gamma-semialdehyde dehydrogenase (EC 1.2.1.88). Genes: Aldh4a1 (ARAGUA_R06717, A0A7L1T1L3)
  L-glutamate 5-semialdehyde + NAD(+) + H2O = L-glutamate + NADH + 2 H(+) [RHEA:30235]

Pathway: L-proline degradation into L-glutamate (amino-acid degradation) in Aramus guarauna.
